# Lipopolysaccharide biosynthesis - Brachyspira intermedia
KEGG pathway bip00540
Organism: Brachyspira intermedia (Prokaryotes > Bacteria > Spirochaetota > Brachyspira)
Projected from a reference pathway through KEGG orthologs, so not all of it need apply to this organism.
Class: Metabolism > Glycan biosynthesis and metabolism

KDO2-lipid A biosynthesis, Raetz pathway, LpxL-LpxM type (module M00060, partly present)
(1) UDP-N-acetyl-alpha-D-glucosamine => UDP-3-O-(3-hydroxytetradecanoyl)-N-acetylglucosamine. (3R)-3-Hydroxytetradecanoyl-[acyl-carrier protein] + UDP-N-acetyl-alpha-D-glucosamine <=> Acyl-carrier protein + UDP-3-O-(3-hydroxytetradecanoyl)-N-acetylglucosamine (R04567, EC 2.3.1.129). Catalysed by UDP-N-acetylglucosamine acyltransferase: lpxA (Bint_2516).
(2) UDP-3-O-(3-hydroxytetradecanoyl)-N-acetylglucosamine => UDP-3-O-(3-hydroxytetradecanoyl)-D-glucosamine. UDP-3-O-(3-hydroxytetradecanoyl)-N-acetylglucosamine + H2O <=> UDP-3-O-(3-hydroxytetradecanoyl)-D-glucosamine + Acetate (R04587, EC 3.5.1.108). Catalysed by UDP-3-O-[3-hydroxymyristoyl] N-acetylglucosamine deacetylase: lpxC (Bint_0589).
(3) UDP-3-O-(3-hydroxytetradecanoyl)-D-glucosamine => UDP-2,3-bis(3-hydroxytetradecanoyl)glucosamine. UDP-3-O-(3-hydroxytetradecanoyl)-D-glucosamine + (3R)-3-Hydroxytetradecanoyl-[acyl-carrier protein] <=> UDP-2,3-bis(3-hydroxytetradecanoyl)glucosamine + Acyl-carrier protein (R04550, EC 2.3.1.191). Catalysed by UDP-3-O-[3-hydroxymyristoyl] glucosamine N-acyltransferase: Bint_0477.
(4) UDP-2,3-bis(3-hydroxytetradecanoyl)glucosamine => Lipid X. Reaction R04549. No gene is listed for this step.
(5) UDP-2,3-bis(3-hydroxytetradecanoyl)glucosamine + Lipid X => Lipid A disaccharide. UDP-2,3-bis(3-hydroxytetradecanoyl)glucosamine + Lipid X <=> UDP + Lipid A disaccharide (R04606, EC 2.4.1.182). Catalysed by lipid-A-disaccharide synthase: lpxB (Bint_2517).
(6) Lipid A disaccharide => 2,3,2'3'-Tetrakis(3-hydroxytetradecanoyl)-D-glucosaminyl-1,6-beta-D-glucosamine 1,4'-bisphosphate. Reaction R04657. No gene is listed for this step.
(7) 2,3,2'3'-Tetrakis(3-hydroxytetradecanoyl)-D-glucosaminyl-1,6-beta-D-glucosamine 1,4'-bisphosphate => 3-Deoxy-D-manno-octulosonyl-lipid IV(A). 2,3,2'3'-Tetrakis(3-hydroxytetradecanoyl)-D-glucosaminyl-1,6-beta-D-glucosamine 1,4'-bisphosphate + CMP-3-deoxy-D-manno-octulosonate <=> 3-Deoxy-D-manno-octulosonyl-lipid IV(A) + CMP (R04658, EC 2.4.99.12). Catalysed by 3-deoxy-D-manno-octulosonic-acid transferase: kdtA (Bint_1745).
(8) 3-Deoxy-D-manno-octulosonyl-lipid IV(A) => KDO2-lipid IVA. 3-Deoxy-D-manno-octulosonyl-lipid IV(A) + CMP-3-deoxy-D-manno-octulosonate <=> KDO2-lipid IVA + CMP (R05074, EC 2.4.99.13). Catalysed by 3-deoxy-D-manno-octulosonic-acid transferase: kdtA.
(9) KDO2-lipid IVA => Lauroyl-KDO2-lipid IV(A). Dodecanoyl-[acyl-carrier protein] + KDO2-lipid IVA <=> Lauroyl-KDO2-lipid IV(A) + Acyl-carrier protein (R05146, EC 2.3.1.241). Catalysed by Kdo2-lipid IVA lauroyltransferase/acyltransferase: Bint_0374.
(10) Lauroyl-KDO2-lipid IV(A) => KDO2-lipid A. Reaction R05075. No gene is listed for this step.

Further reactions
- D-Arabinose 5-phosphate => 3-Deoxy-D-manno-octulosonate 8-phosphate. 3-Deoxy-D-manno-octulosonate 8-phosphate + Orthophosphate <=> Phosphoenolpyruvate + D-Arabinose 5-phosphate + H2O (R03254, EC 2.5.1.55). Catalysed by 2-dehydro-3-deoxyphosphooctonate aldolase (KDO 8-P synthase): kdsA (Bint_1912).
- 3-Deoxy-D-manno-octulosonate 8-phosphate => 3-Deoxy-D-manno-octulosonate. 3-Deoxy-D-manno-octulosonate 8-phosphate + H2O <=> 3-Deoxy-D-manno-octulosonate + Orthophosphate (R03350, EC 3.1.3.45). Catalysed by 3-deoxy-D-manno-octulosonate 8-phosphate phosphatase (KDO 8-P phosphatase): yrbI (Bint_0975).
- 3-Deoxy-D-manno-octulosonate => CMP-3-deoxy-D-manno-octulosonate. CTP + 3-Deoxy-D-manno-octulosonate <=> Diphosphate + CMP-3-deoxy-D-manno-octulosonate (R03351, EC 2.7.7.38). Catalysed by 3-deoxy-manno-octulosonate cytidylyltransferase (CMP-KDO synthetase): kdsB (Bint_2820).
- Sedoheptulose 7-phosphate <=> D-glycero-beta-D-manno-Heptose 7-phosphate (R05645, EC 5.3.1.28). Catalysed by D-sedoheptulose 7-phosphate isomerase: gmhA (Bint_1292).
- D-glycero-beta-D-manno-Heptose 7-phosphate => D-glycero-beta-D-manno-Heptose 1,7-bisphosphate. ATP + D-glycero-beta-D-manno-Heptose 7-phosphate <=> ADP + D-glycero-beta-D-manno-Heptose 1,7-bisphosphate (R05646, EC 2.7.1.167). Catalysed by D-glycero-beta-D-manno-heptose-7-phosphate kinase: rfaE (Bint_2774).
- D-glycero-beta-D-manno-Heptose 1,7-bisphosphate => D-glycero-beta-D-manno-Heptose 1-phosphate. D-glycero-beta-D-manno-Heptose 1,7-bisphosphate + H2O <=> D-glycero-beta-D-manno-Heptose 1-phosphate + Orthophosphate (R05647, EC 3.1.3.82). Catalysed by D-glycero-D-manno-heptose 1,7-bisphosphate phosphatase: Bint_0765.
- D-glycero-beta-D-manno-Heptose 1-phosphate => ADP-D-glycero-beta-D-manno-heptose. ATP + D-glycero-beta-D-manno-Heptose 1-phosphate <=> Diphosphate + ADP-D-glycero-beta-D-manno-heptose (R05644, EC 2.7.7.70). Catalysed by D-glycero-beta-D-manno-heptose 1-phosphate adenylyltransferase: Bint_1087.
- ADP-D-glycero-beta-D-manno-heptose <=> ADP-L-glycero-beta-D-manno-heptose (R05176, EC 5.1.3.20). Catalysed by ADP-L-glycero-D-manno-heptose 6-epimerase: rfaD (Bint_1088).
- Sedoheptulose 7-phosphate <=> D-glycero-alpha-D-manno-Heptose 7-phosphate (R09769, EC 5.3.1.28). Catalysed by D-sedoheptulose 7-phosphate isomerase: gmhA.
- D-glycero-alpha-D-manno-Heptose 1,7-bisphosphate => D-glycero-alpha-D-manno-Heptose 1-phosphate. D-glycero-alpha-D-manno-Heptose 1,7-bisphosphate + H2O <=> D-glycero-alpha-D-manno-Heptose 1-phosphate + Orthophosphate (R09771, EC 3.1.3.83). Catalysed by D-glycero-D-manno-heptose 1,7-bisphosphate phosphatase: Bint_0765.
- Octadecanoyl-[acyl-carrier protein] + H. pylori KDO2-lipid IVA <=> Stearoyl-KDO2-lipid IVA + Acyl-carrier protein (R12193, EC 2.3.1.-). Catalysed by Kdo2-lipid IVA lauroyltransferase/acyltransferase: Bint_0374.
- D-Arabinose 5-phosphate <=> D-Ribulose 5-phosphate (R01530, EC 5.3.1.13). Catalysed by arabinose-5-phosphate isomerase: Bint_2698.
- 3-Deoxy-D-manno-octulosonyl-lipid IV(A) + CMP-3-deoxy-D-manno-octulosonate <=> Di[3-deoxy-D-manno-octulosonyl]-lipid IV(A) + CMP (R06285, EC 2.4.99.13). Catalysed by 3-deoxy-D-manno-octulosonic-acid transferase: kdtA.

Other genes on the map
- rfaC2 (Bint_1294): lipopolysaccharide heptosyltransferase II [K02843; EC 2.4.99.24]
- Bint_0606: RfaF, ADP-heptose:LPS heptosyltransferase [K02843; EC 2.4.99.24]
- rfaF (Bint_0820): ADP-heptose:LPS heptosyltransferase II [K02843; EC 2.4.99.24]
